16bestgem Nannochloropsis gaditana: arsenic detoxification (mammals)
Organism: Microchloropsis gaditana
5 reactions.

1. S-adenosyl-L-methionine:methylarsonite As-methyltransferase (2.1.1.138-RXN)
   2 dimethylarsinous acid + dioxygen → 2 cacodylate + 2 H+  (cytosol)

2. RXN-21019
   arsenous acid + 3 glutathione → arsenic triglutathione + 3 H2O  (cytosol)

3. RXN-22323
   methylarsonous acid + 2 glutathione → monomethylarsino-diglutathione + 2 H2O  (cytosol)

4. RXN-22324
   dimethylarsinous acid + glutathione → dimethylarsino-glutathione + H2O  (cytosol)

5. RXN-22337
   2 methylarsonous acid + dioxygen → 2 methylarsonate + 2 H+  (cytosol)